Organism: Histoplasma capsulatum G186AR. Proteins placed by automatic annotation (unreviewed entries).

Member: glutathione gamma-glutamate hydrolase (EC 3.4.19.13); gamma-glutamyltransferase (EC 2.3.2.2). Genes: HCBG_05688 (C0NQA0)
  glutathione + H2O = L-cysteinylglycine + L-glutamate [RHEA:28807]
  an S-substituted glutathione + H2O = an S-substituted L-cysteinylglycine + L-glutamate [RHEA:59468]
  an N-terminal (5-L-glutamyl)-[peptide] + an alpha-amino acid = 5-L-glutamyl amino acid + an N-terminal L-alpha-aminoacyl-[peptide] [RHEA:23904]

Pathway: glutathione metabolism (sulfur metabolism) in Histoplasma capsulatum G186AR.
